Organism: Blautia hansenii DSM 20583. Proteins placed by automatic annotation (unreviewed entries).

Sub-pathway: acetyl-CoA from acetate
Step 1 of 2: acetate kinase (EC 2.7.2.1). Genes: ackA (BLAHAN_05700, C9L8H8)
  acetate + ATP = acetyl phosphate + ADP [RHEA:11352]

Pathway: acetyl-CoA biosynthesis (metabolic intermediate biosynthesis) in Blautia hansenii DSM 20583.
